A KEGG organism pathway
Organism: Serratia entomophila (Prokaryotes > Bacteria > Enterobacteria > Serratia)
Genes are placed on KEGG's reference pathway by orthology. The organism may not use every step.
Only part of this genome's gene assignments is listed here.

[Reaction sequence 1 (genes listed for only part of it)]
1) Palmitoyl-CoA => trans-Hexadec-2-enoyl-CoA. Palmitoyl-CoA + FAD <=> trans-Hexadec-2-enoyl-CoA + FADH2 (R01279, EC 1.3.99.-). Catalysed by acyl-CoA dehydrogenase: fadE (KHA73_04235).
2) trans-Hexadec-2-enoyl-CoA <=> (S)-3-Hydroxyhexadecanoyl-CoA. (S)-3-Hydroxyhexadecanoyl-CoA <=> trans-Hexadec-2-enoyl-CoA + H2O (R04738, EC 4.2.1.17). Catalysed by enoyl-CoA hydratase: KHA73_15170; 3-hydroxyacyl-CoA dehydrogenase / enoyl-CoA hydratase / 3-hydroxybutyryl-CoA epimerase: fadJ (KHA73_17015); 3-hydroxyacyl-CoA dehydrogenase / enoyl-CoA hydratase / 3-hydroxybutyryl-CoA epimerase / enoyl-CoA isomerase: fadB (KHA73_22050).
3) (S)-3-Hydroxyhexadecanoyl-CoA <=> 3-Oxopalmitoyl-CoA. (S)-3-Hydroxyhexadecanoyl-CoA + NAD+ <=> 3-Oxopalmitoyl-CoA + NADH + H+ (R04737, EC 1.1.1.35). Catalysed by 3-hydroxyacyl-CoA dehydrogenase / enoyl-CoA hydratase / 3-hydroxybutyryl-CoA epimerase: fadJ; 3-hydroxyacyl-CoA dehydrogenase / enoyl-CoA hydratase / 3-hydroxybutyryl-CoA epimerase / enoyl-CoA isomerase: fadB.
4) 3-Oxopalmitoyl-CoA <=> Tetradecanoyl-CoA + Acetyl-CoA. Tetradecanoyl-CoA + Acetyl-CoA <=> CoA + 3-Oxopalmitoyl-CoA (R03991, EC 2.3.1.16). Catalysed by acetyl-CoA acyltransferase: fadI (KHA73_17020), fadA (KHA73_22055).
5) Tetradecanoyl-CoA => trans-Tetradec-2-enoyl-CoA. Tetradecanoyl-CoA + FAD <=> trans-Tetradec-2-enoyl-CoA + FADH2 (R03990, EC 1.3.99.-). Catalysed by acyl-CoA dehydrogenase: fadE.
6) trans-Tetradec-2-enoyl-CoA <=> (S)-3-Hydroxytetradecanoyl-CoA. (S)-3-Hydroxytetradecanoyl-CoA <=> trans-Tetradec-2-enoyl-CoA + H2O (R04740, EC 4.2.1.17). Catalysed by enoyl-CoA hydratase: KHA73_15170; 3-hydroxyacyl-CoA dehydrogenase / enoyl-CoA hydratase / 3-hydroxybutyryl-CoA epimerase: fadJ; 3-hydroxyacyl-CoA dehydrogenase / enoyl-CoA hydratase / 3-hydroxybutyryl-CoA epimerase / enoyl-CoA isomerase: fadB.
7) (S)-3-Hydroxytetradecanoyl-CoA <=> 3-Oxotetradecanoyl-CoA. (S)-3-Hydroxytetradecanoyl-CoA + NAD+ <=> 3-Oxotetradecanoyl-CoA + NADH (R04739, EC 1.1.1.35). Catalysed by 3-hydroxyacyl-CoA dehydrogenase / enoyl-CoA hydratase / 3-hydroxybutyryl-CoA epimerase: fadJ; 3-hydroxyacyl-CoA dehydrogenase / enoyl-CoA hydratase / 3-hydroxybutyryl-CoA epimerase / enoyl-CoA isomerase: fadB.
8) 3-Oxotetradecanoyl-CoA <=> Lauroyl-CoA + Acetyl-CoA. Lauroyl-CoA + Acetyl-CoA <=> CoA + 3-Oxotetradecanoyl-CoA (R03858, EC 2.3.1.16). Catalysed by acetyl-CoA acyltransferase: fadI, fadA.
9) Lauroyl-CoA => 2-trans-Dodecenoyl-CoA. Lauroyl-CoA + FAD <=> 2-trans-Dodecenoyl-CoA + FADH2 (R03857, EC 1.3.99.-). Catalysed by acyl-CoA dehydrogenase: fadE.
10) 2-trans-Dodecenoyl-CoA <=> (S)-3-Hydroxydodecanoyl-CoA. (S)-3-Hydroxydodecanoyl-CoA <=> 2-trans-Dodecenoyl-CoA + H2O (R04170, EC 4.2.1.17). Catalysed by enoyl-CoA hydratase: KHA73_15170; 3-hydroxyacyl-CoA dehydrogenase / enoyl-CoA hydratase / 3-hydroxybutyryl-CoA epimerase: fadJ; 3-hydroxyacyl-CoA dehydrogenase / enoyl-CoA hydratase / 3-hydroxybutyryl-CoA epimerase / enoyl-CoA isomerase: fadB.
11) (S)-3-Hydroxydodecanoyl-CoA <=> 3-Oxododecanoyl-CoA. (S)-3-Hydroxydodecanoyl-CoA + NAD+ <=> 3-Oxododecanoyl-CoA + NADH + H+ (R04741, EC 1.1.1.35). Catalysed by 3-hydroxyacyl-CoA dehydrogenase / enoyl-CoA hydratase / 3-hydroxybutyryl-CoA epimerase: fadJ; 3-hydroxyacyl-CoA dehydrogenase / enoyl-CoA hydratase / 3-hydroxybutyryl-CoA epimerase / enoyl-CoA isomerase: fadB.
12) 3-Oxododecanoyl-CoA <=> Decanoyl-CoA + Acetyl-CoA. Decanoyl-CoA + Acetyl-CoA <=> CoA + 3-Oxododecanoyl-CoA (R04742, EC 2.3.1.16). Catalysed by acetyl-CoA acyltransferase: fadI, fadA.
13) Decanoyl-CoA => trans-Dec-2-enoyl-CoA. Decanoyl-CoA + FAD <=> trans-Dec-2-enoyl-CoA + FADH2 (R04754, EC 1.3.99.-). Catalysed by acyl-CoA dehydrogenase: fadE.
14) trans-Dec-2-enoyl-CoA <=> (S)-Hydroxydecanoyl-CoA. (S)-Hydroxydecanoyl-CoA <=> trans-Dec-2-enoyl-CoA + H2O (R04744, EC 4.2.1.17). Catalysed by enoyl-CoA hydratase: KHA73_15170; 3-hydroxyacyl-CoA dehydrogenase / enoyl-CoA hydratase / 3-hydroxybutyryl-CoA epimerase: fadJ; 3-hydroxyacyl-CoA dehydrogenase / enoyl-CoA hydratase / 3-hydroxybutyryl-CoA epimerase / enoyl-CoA isomerase: fadB.
15) (S)-Hydroxydecanoyl-CoA <=> 3-Oxodecanoyl-CoA. Reaction R04743.
16) 3-Oxodecanoyl-CoA <=> Octanoyl-CoA + Acetyl-CoA. Octanoyl-CoA + Acetyl-CoA <=> CoA + 3-Oxodecanoyl-CoA (R03778, EC 2.3.1.16). Catalysed by acetyl-CoA acyltransferase: fadI, fadA.
17) Octanoyl-CoA => trans-Oct-2-enoyl-CoA. Octanoyl-CoA + FAD <=> trans-Oct-2-enoyl-CoA + FADH2 (R03777, EC 1.3.99.-). Catalysed by acyl-CoA dehydrogenase: fadE.
18) trans-Oct-2-enoyl-CoA <=> (S)-3-Hydroxyoctanoyl-CoA. (S)-3-Hydroxyoctanoyl-CoA <=> trans-Oct-2-enoyl-CoA + H2O (R04746, EC 4.2.1.17). Catalysed by enoyl-CoA hydratase: KHA73_15170; 3-hydroxyacyl-CoA dehydrogenase / enoyl-CoA hydratase / 3-hydroxybutyryl-CoA epimerase: fadJ; 3-hydroxyacyl-CoA dehydrogenase / enoyl-CoA hydratase / 3-hydroxybutyryl-CoA epimerase / enoyl-CoA isomerase: fadB.
19) (S)-3-Hydroxyoctanoyl-CoA <=> 3-Oxooctanoyl-CoA. (S)-3-Hydroxyoctanoyl-CoA + NAD+ <=> 3-Oxooctanoyl-CoA + NADH + H+ (R04745, EC 1.1.1.35). Catalysed by 3-hydroxyacyl-CoA dehydrogenase / enoyl-CoA hydratase / 3-hydroxybutyryl-CoA epimerase: fadJ; 3-hydroxyacyl-CoA dehydrogenase / enoyl-CoA hydratase / 3-hydroxybutyryl-CoA epimerase / enoyl-CoA isomerase: fadB.
20) 3-Oxooctanoyl-CoA <=> Hexanoyl-CoA + Acetyl-CoA. Hexanoyl-CoA + Acetyl-CoA <=> CoA + 3-Oxooctanoyl-CoA (R04747, EC 2.3.1.16). Catalysed by acetyl-CoA acyltransferase: fadI, fadA.
21) Hexanoyl-CoA => trans-Hex-2-enoyl-CoA. Hexanoyl-CoA + FAD <=> trans-Hex-2-enoyl-CoA + FADH2 (R04751, EC 1.3.99.-). Catalysed by acyl-CoA dehydrogenase: fadE.
22) trans-Hex-2-enoyl-CoA <=> (S)-Hydroxyhexanoyl-CoA. (S)-Hydroxyhexanoyl-CoA <=> trans-Hex-2-enoyl-CoA + H2O (R04749, EC 4.2.1.17). Catalysed by enoyl-CoA hydratase: KHA73_15170; 3-hydroxyacyl-CoA dehydrogenase / enoyl-CoA hydratase / 3-hydroxybutyryl-CoA epimerase: fadJ; 3-hydroxyacyl-CoA dehydrogenase / enoyl-CoA hydratase / 3-hydroxybutyryl-CoA epimerase / enoyl-CoA isomerase: fadB.
23) (S)-Hydroxyhexanoyl-CoA <=> 3-Oxohexanoyl-CoA. (S)-Hydroxyhexanoyl-CoA + NAD+ <=> 3-Oxohexanoyl-CoA + NADH + H+ (R04748, EC 1.1.1.35). Catalysed by 3-hydroxyacyl-CoA dehydrogenase / enoyl-CoA hydratase / 3-hydroxybutyryl-CoA epimerase: fadJ; 3-hydroxyacyl-CoA dehydrogenase / enoyl-CoA hydratase / 3-hydroxybutyryl-CoA epimerase / enoyl-CoA isomerase: fadB.
24) 3-Oxohexanoyl-CoA <=> Butanoyl-CoA + Acetyl-CoA. Acetyl-CoA + Butanoyl-CoA <=> CoA + 3-Oxohexanoyl-CoA (R01177, EC 2.3.1.16, 2.3.1.9). Catalysed by acetyl-CoA C-acetyltransferase: KHA73_02390; acetyl-CoA acyltransferase: fadI, fadA.
25) Butanoyl-CoA => Crotonoyl-CoA. Butanoyl-CoA + FAD <=> FADH2 + Crotonoyl-CoA (R01175, EC 1.3.99.-). Catalysed by acyl-CoA dehydrogenase: fadE.
26) Crotonoyl-CoA <=> (S)-3-Hydroxybutanoyl-CoA. (S)-3-Hydroxybutanoyl-CoA <=> Crotonoyl-CoA + H2O (R03026, EC 4.2.1.17). Catalysed by enoyl-CoA hydratase: KHA73_15170; 3-hydroxyacyl-CoA dehydrogenase / enoyl-CoA hydratase / 3-hydroxybutyryl-CoA epimerase: fadJ; 3-hydroxyacyl-CoA dehydrogenase / enoyl-CoA hydratase / 3-hydroxybutyryl-CoA epimerase / enoyl-CoA isomerase: fadB.
27) (S)-3-Hydroxybutanoyl-CoA <=> Acetoacetyl-CoA. (S)-3-Hydroxybutanoyl-CoA + NAD+ <=> Acetoacetyl-CoA + NADH + H+ (R01975, EC 1.1.1.35). Catalysed by 3-hydroxyacyl-CoA dehydrogenase / enoyl-CoA hydratase / 3-hydroxybutyryl-CoA epimerase: fadJ; 3-hydroxyacyl-CoA dehydrogenase / enoyl-CoA hydratase / 3-hydroxybutyryl-CoA epimerase / enoyl-CoA isomerase: fadB.
28) Acetoacetyl-CoA <=> Acetyl-CoA. 2 Acetyl-CoA <=> CoA + Acetoacetyl-CoA (R00238, EC 2.3.1.16, 2.3.1.9). Catalysed by acetyl-CoA C-acetyltransferase: KHA73_02390; acetyl-CoA acyltransferase: fadI, fadA.

[Further reactions]
  (S)-3-Hydroxybutanoyl-CoA <=> (R)-3-Hydroxybutanoyl-CoA (R03276, EC 5.1.2.3). Catalysed by 3-hydroxyacyl-CoA dehydrogenase / enoyl-CoA hydratase / 3-hydroxybutyryl-CoA epimerase: fadJ; 3-hydroxyacyl-CoA dehydrogenase / enoyl-CoA hydratase / 3-hydroxybutyryl-CoA epimerase / enoyl-CoA isomerase: fadB.
  Acyl-carrier protein + Long-chain fatty acid <=> Long-chain acyl-[acyl-carrier protein]. ATP + Long-chain fatty acid + Acyl-carrier protein <=> AMP + Diphosphate + Long-chain acyl-[acyl-carrier protein] (R01406, EC 6.2.1.20). Catalysed by acyl-[acyl-carrier-protein]-phospholipid O-acyltransferase / long-chain-fatty-acid--[acyl-carrier-protein] ligase: aas (KHA73_19240).
  cis,cis-3,6-Dodecadienoyl-CoA <=> trans,cis-Lauro-2,6-dienoyl-CoA (R04756, EC 5.3.3.8). Catalysed by 3-hydroxyacyl-CoA dehydrogenase / enoyl-CoA hydratase / 3-hydroxybutyryl-CoA epimerase / enoyl-CoA isomerase: fadB.
  Primary alcohol <=> Aldehyde. Primary alcohol + NAD+ <=> Aldehyde + NADH + H+ (R00623, EC 1.1.1.1). Catalysed by S-(hydroxymethyl)glutathione dehydrogenase / alcohol dehydrogenase: KHA73_07945, KHA73_12675; acetaldehyde dehydrogenase / alcohol dehydrogenase: adhE (KHA73_13335); alcohol dehydrogenase, propanol-preferring: adhP (KHA73_12100).

The pathway described above: Fatty acid degradation - Serratia entomophila
KEGG pathway senp00071
Class: Metabolism > Lipid metabolism

[Modules complete in this genome]
  beta-Oxidation (M00087)
